# Coenzyme metabolism > thiamine pyrophosphate biosynthesis > thiazole biosynthesis

Organism: Magnolia biondii
Source: MapMan bin assignment (PLAZA 5.0)

Coenzyme metabolism > thiamine pyrophosphate biosynthesis > thiazole biosynthesis > biosynthetic protein (Thi4) (3):
MBI02_g10106_MAGBIO, MBI18_g38456_MAGBIO, MBI18_g41278_MAGBIO

Coenzyme metabolism > thiamine pyrophosphate biosynthesis > thiazole biosynthesis > hydoxyethylthiazole kinase (1):
MBI10_g16834_MAGBIO

Identifier: 7.2.2
Parent bin: Coenzyme metabolism > thiamine pyrophosphate biosynthesis
Child terms with annotated genes: Coenzyme metabolism > thiamine pyrophosphate biosynthesis > thiazole biosynthesis > biosynthetic protein (Thi4) (3); Coenzyme metabolism > thiamine pyrophosphate biosynthesis > thiazole biosynthesis > hydoxyethylthiazole kinase (1)
